Pathway: Mismatch repair - Bacillus zhangzhouensis
KEGG pathway bzh03430
Organism: Bacillus zhangzhouensis (Prokaryotes > Bacteria > Bacilli > Bacillus)
The steps and any description are KEGG's general ones. This genome's genes are matched to them by orthology.
Only part of this genome's gene assignments is listed here.
Class: Genetic Information Processing > Replication and repair

Genes:
ligA (NF868_02905): NAD-dependent DNA ligase LigA [K01972; EC 6.5.1.2]
dnaE (NF868_12010): DNA polymerase III subunit alpha [K02337; EC 2.7.7.7]
dnaN (NF868_00010): DNA polymerase III subunit beta [K02338; EC 2.7.7.7]
holA (NF868_10450): DNA polymerase III subunit delta [K02340; EC 2.7.7.7]
holB (NF868_00225): DNA polymerase III subunit delta' [K02341; EC 2.7.7.7]
dnaX (NF868_00140): DNA polymerase III subunit gamma/tau [K02343; EC 2.7.7.7]
ssbA (NF868_16930): single-strand DNA-binding protein [K03111]
mutS (NF868_07550): DNA mismatch repair protein MutS [K03555]
mutL (NF868_07555): DNA mismatch repair protein MutL [K03572]
xseA (NF868_09820): exodeoxyribonuclease VII large subunit [K03601; EC 3.1.11.6]
NF868_09815: exodeoxyribonuclease VII small subunit [K03602; EC 3.1.11.6]
pcrA (NF868_02900): DNA helicase PcrA [K03657; EC 5.6.2.4]
NF868_05310: ATP-dependent helicase [K03657; EC 5.6.2.4]
NF868_07310: PolC-type DNA polymerase III [K03763; EC 2.7.7.7]
recJ (NF868_10845): single-stranded-DNA-specific exonuclease [K07462; EC 3.1.-.-]
